EMBL GEMs Martelella endophytica YC6887: Aromatic Compounds Degradation, B Ketoadipate pathway
Organism: Martelella endophytica YC6887
9 reactions and 5 genes.
The model file names no subsystems; reactions are grouped by the subsystem or pathway that their identifiers have in BiGG, VMH, KEGG or MetaCyc, so a group may be only a fragment of its pathway.

reaction | equation | compartment | EC | gene rule | PMID
CAFFCOA: Feruloyl coenzyme A synthetase  AMP forming | ATP + CoA + 3,4-Dihydroxy-trans-cinnamate -> AMP + Diphosphate + Caffeoyl-CoA | cytosol | 6.2.1.12 | - | -
CACOAHA: Enoyl CoA hydratasealdolase | H2O + Caffeoyl-CoA -> Acetyl-CoA + 3,4-dihydroxybenzaldehyde | cytosol | - | WP_045684763.1 | -
VNDH_3: VNDH 3 | H2O + NAD+ + 3,4-dihydroxybenzaldehyde -> 2 H+ + NADH + 3,4-Dihydroxybenzoate | cytosol | - | WP_045682120.1 | -
PCADYOX: Protocatechuate 3 4 dioxygenase | O2 + 3,4-Dihydroxybenzoate -> 2 H+ + Cis,cis-Butadiene-1,2,4-tricarboxylate | cytosol | 1.13.11.3 | - | -
MUCCY_kt: MUCCY kt | H+ + Cis,cis-Butadiene-1,2,4-tricarboxylate -> 4-Carboxymuconolactone | cytosol | 5.5.1.2 | WP_045680665.1 | -
4CMLCL_kt: 4CMLCL kt | H+ + 4-Carboxymuconolactone -> CO2 + 5-Oxo-4,5-dihydrofuran-2-acetate | cytosol | 4.1.1.44 | WP_045679591.1 | -
OXOAEL: 3-oxoadipate enol-lactone hydrolase | H2O + 5-Oxo-4,5-dihydrofuran-2-acetate -> H+ + 3-Oxoadipate | cytosol | 3.1.1.24 | WP_045681872.1 | -
3OADPCOAT: 3-oxoadipate CoA-transferase | Succinyl-CoA + 3-Oxoadipate -> 3-Oxoadipyl-CoA + Succinate | cytosol | 2.8.3.6 | - | -
VNDH: VanillinNAD oxidoreductase | H2O + NAD+ + Vanillin -> 2 H+ + NADH + Vanillate | cytosol | 1.2.1.67 | WP_045682120.1 | -